Fatty acid beta-oxidation in Bombyx mandarina

Class: Lipid metabolism. Proteins placed by automatic annotation (unreviewed entries).

Member: carnitine O-palmitoyltransferase (EC 2.3.1.21). Genes: LOC114245113 (A0A6J2JTK5)
  (R)-carnitine + hexadecanoyl-CoA = O-hexadecanoyl-(R)-carnitine + CoA [RHEA:12661]
Member: enoyl-CoA hydratase (EC 4.2.1.17); 3-hydroxyacyl-CoA dehydrogenase (EC 1.1.1.35); long-chain-3-hydroxyacyl-CoA dehydrogenase (EC 1.1.1.211). Genes: LOC114248364 (A0A6J2K6Y1)
  a (3S)-3-hydroxyacyl-CoA = a (2E)-enoyl-CoA + H2O [RHEA:16105]
  a (3S)-3-hydroxyacyl-CoA + NAD(+) = a 3-oxoacyl-CoA + NADH + H(+) [RHEA:22432]
  a 4-saturated-(3S)-3-hydroxyacyl-CoA = a (3E)-enoyl-CoA + H2O [RHEA:20724]
  (3S)-hydroxyhexadecanoyl-CoA + NAD(+) = 3-oxohexadecanoyl-CoA + NADH + H(+) [RHEA:31159]
  (3S)-hydroxydecanoyl-CoA + NAD(+) = 3-oxodecanoyl-CoA + NADH + H(+) [RHEA:31187]
  (3S)-hydroxyhexadecanoyl-CoA = (2E)-hexadecenoyl-CoA + H2O [RHEA:31163]
  (3S)-hydroxyoctanoyl-CoA + NAD(+) = 3-oxooctanoyl-CoA + NADH + H(+) [RHEA:31195]
  (3S)-hydroxytetradecanoyl-CoA + NAD(+) = 3-oxotetradecanoyl-CoA + NADH + H(+) [RHEA:31167]
  (3S)-3-hydroxydodecanoyl-CoA = (2E)-dodecenoyl-CoA + H2O [RHEA:31075]
  (3S)-3-hydroxydodecanoyl-CoA + NAD(+) = 3-oxododecanoyl-CoA + NADH + H(+) [RHEA:31179]
  (3S)-hydroxyoctanoyl-CoA = (2E)-octenoyl-CoA + H2O [RHEA:31199]
  1'-[1,2-di-(9Z,12Z-octadecadienoyl)-sn-glycero-3-phospho]-3'-[1-(9Z,12Z-octadecadienoyl)-sn-glycero-3-phospho]-glycerol + (9Z)-octadecenoyl-CoA = 1'-[1,2-di-(9Z,12Z-octadecadienoyl)-sn-glycero-3-phospho]-3'-[1-(9Z,12Z-octadecadienoyl)-2-(9Z-octadecenoyl)-sn-glycero-3-phospho]-glycerol + CoA [RHEA:43676]
  a long-chain (3S)-3-hydroxy fatty acyl-CoA + NAD(+) = a long-chain 3-oxo-fatty acyl-CoA + NADH + H(+) [RHEA:52656]
  1'-[1,2-di-(9Z,12Z-octadecadienoyl)-sn-glycero-3-phospho]-3'-[1-(9Z,12Z-octadecadienoyl)-sn-glycero-3-phospho]-glycerol + (9Z,12Z)-octadecadienoyl-CoA = 1',3'-bis-[1,2-di-(9Z,12Z-octadecadienoyl)-sn-glycero-3-phospho]-glycerol + CoA [RHEA:43672]
  1'-[1,2-di-(9Z,12Z-octadecadienoyl)-sn-glycero-3-phospho]-3'-[1-(9Z,12Z-octadecadienoyl)-sn-glycero-3-phospho]-glycerol + hexadecanoyl-CoA = 1'-[1,2-di-(9Z,12Z-octadecadienoyl)-sn-glycero-3-phospho]-3'-[1-(9Z,12Z-octadecadienoyl)-2-hexadecanoyl-sn-glycero-3-phospho]-glycerol + CoA [RHEA:43680]
Member. Genes: LOC114245920 (A0A6J2JZ05)
  4,8-dimethylnonanoyl-CoA + (R)-carnitine = O-4,8-dimethylnonanoyl-(R)-carnitine + CoA [RHEA:44860]
Member. Genes: LOC114248402 (A0A6J2K645)
  (3E,5Z,8Z,11Z,14Z)-eicosapentaenoyl-CoA = (2E,4E,8Z,11Z,14Z)-eicosapentaenoyl-CoA [RHEA:45224]
  (3E,5Z)-octadienoyl-CoA = (2E,4E)-octadienoyl-CoA [RHEA:45244]
Other members. Genes: LOC114242087 (A0A6J2JIR6)
